L-proline biosynthesis in Microbacterium pseudoresistens

Class: Amino-acid biosynthesis. Proteins placed by automatic annotation (unreviewed entries).

Sub-pathway: L-glutamate 5-semialdehyde from L-glutamate
Step 1 of 2: glutamate 5-kinase (EC 2.7.2.11). Genes: proB (BKA02_002650, A0A7Y9EYT6)
  L-glutamate + ATP = L-glutamyl 5-phosphate + ADP [RHEA:14877]
Step 2 of 2: glutamate-5-semialdehyde dehydrogenase (EC 1.2.1.41). Genes: proA (BKA02_002357, A0A7Y9EWM1)
  L-glutamate 5-semialdehyde + phosphate + NADP(+) = L-glutamyl 5-phosphate + NADPH + H(+) [RHEA:19541]

Sub-pathway: L-proline from L-glutamate 5-semialdehyde
Step 1 of 1: pyrroline-5-carboxylate reductase (EC 1.5.1.2). Genes: proC (BKA02_000607, A0A7Y9ET96)
  L-proline + NAD(+) = (S)-1-pyrroline-5-carboxylate + NADH + 2 H(+) [RHEA:14105]
  L-proline + NADP(+) = (S)-1-pyrroline-5-carboxylate + NADPH + 2 H(+) [RHEA:14109]

Not placed at a step:
Other members. Genes: BKA02_001478 (A0A7Y9EV10)
